One subsystem of AGORA2 Helicobacter winghamensis ATCC BAA 430, a genome-scale metabolic model of Helicobacter winghamensis ATCC BAA 430, version 2.01: 21 reactions and 13 genes.
Reactions are grouped by the subsystem they have in other AGORA2 strains.

reaction | equation | compartment | EC | gene rule | PMID
(S)-2-methylbutanoyl-CoA:oxygen 2,3-oxidoreductase | 2 2-methylbutanoyl-CoA(4-) + O2 -> 2 2-methylcrotonoyl-CoA(4-) + 2 H2O | cytoplasm | 1.3.8.1 | 556267.4.peg.491 | -
dihydroxy-acid dehydratase (2,3-dihydroxy-3-methylbutanoate) | (R)-2,3-Dihydroxy-3-methylbutanoate -> 3-methyl-2-oxobutanoate + H2O | cytoplasm | 4.2.1.9 | 556267.4.458.peg | -
3-methyl-2-oxobutanoate synthase | 3-Carboxy-3-hydroxy-4-methylpentanoate + CoA + H+ <-> 3-methyl-2-oxobutanoate + Acetyl-CoA + H2O | cytoplasm | 2.3.3.13, 4.1.3.12 | 556267.4.538.peg | -
Valine Transaminase | 2-Oxoglutarate + L-valine <-> 3-methyl-2-oxobutanoate + L-glutamate | cytoplasm | 2.6.1.42, 2.6.1.6 | 556267.4.796_18.peg | -
Isoleucine Transaminase | 2-Oxoglutarate + L-isoleucine <-> 3-methyl-2-oxopentanoate + L-glutamate | cytoplasm | 2.6.1.42 | 556267.4.796_18.peg | -
Leucine Transaminase | 2-Oxoglutarate + L-leucine <-> 4-methyl-2-oxopentanoate + L-glutamate | cytoplasm | 2.6.1.42, 2.6.1.6, 2.6.1.67 | 556267.4.796_18.peg | -
(2R,3S)-3-methylmalate:NAD+ oxidoreductase | D-erythro-3-Methylmalate + NAD+ -> 2-Oxobutanoate + CO2 + NADH | cytoplasm | - | 556267.4.1380.peg | -
(S)-2-Aceto-2-hydroxybutanoate pyruvate-lyase (carboxylating) | 2-Oxobutanoate + Hydroxy ethyl Thiamin diphosphate <-> (S)-2-Aceto-2-hydroxybutanoate + Thiamine diphosphate | cytoplasm | 2.2.1.6 | 556267.4.1638_7.peg or 556267.4.1639_6.peg | -
(S)-2-Aceto-2-hydroxybutanoate isomerase | (S)-2-Aceto-2-hydroxybutanoate <-> (R)-3-Hydroxy-3-methyl-2-oxopentanoate | cytoplasm | 1.1.1.86, 5.4.99.3 | 556267.4.peg.1304 | -
(R)-2,3-Dihydroxy-3-methylpentanoate:NADP+ oxidoreductase | (R)-2,3-Dihydroxy-3-methylpentanoate + NADP+ <-> (R)-3-Hydroxy-3-methyl-2-oxopentanoate + H+ + NADPH | cytoplasm | 1.1.1.86 | 556267.4.peg.1304 | -
ketol-acid reductoisomerase (2-Acetolactate) | (S)-2-Aceto-2-hydroxybutanoate + H+ + NADPH <-> (R)-2,3-Dihydroxy-3-methylpentanoate + NADP+ | cytoplasm | 1.1.1.86 | 556267.4.1304.peg | -
Dihydroxy-acid dehydratase (2,3-dihydroxy-3-methylpentanoate) | (R)-2,3-Dihydroxy-3-methylpentanoate -> 3-methyl-2-oxopentanoate + H2O | cytoplasm | 4.2.1.9 | 556267.4.458.peg | -
pyruvatethiamin diphosphate acetaldehydetransferase | H+ + Pyruvate + Thiamine diphosphate -> CO2 + Hydroxy ethyl Thiamin diphosphate | cytoplasm | 2.2.1.6 | 556267.4.peg.1638 and 556267.4.peg.1639 | -
2-Acetolactate pyruvate-lyase (carboxylating) | (S)-2-Acetolactate + Thiamine diphosphate <-> Hydroxy ethyl Thiamin diphosphate + Pyruvate | cytoplasm | 2.2.1.6 | 556267.4.1638_7.peg or 556267.4.1639_6.peg | -
3-isopropylmalate dehydrogenase (EC 1.1.1.85) | 3-Carboxy-2-hydroxy-4-methylpentanoate + NAD+ <-> 3-Carboxy-4-methyl-2-oxopentanoate + H+ + NADH | cytoplasm | 1.1.1.85 | 556267.4.1380.peg | -
2-Oxo-4-methyl-3-carboxypentanoate decarboxylation | 3-Carboxy-4-methyl-2-oxopentanoate + H+ -> 4-methyl-2-oxopentanoate + CO2 | cytoplasm | 1.1.1.85 | - | -
3-isopropylmalate dehydratase | 3-Carboxy-2-hydroxy-4-methylpentanoate <-> 2-Isopropylmaleate + H2O | cytoplasm | 4.2.1.33 | 556267.4.1381_16.peg or 556267.4.211_15.peg | -
2-isopropylmalate hydratase | 2-Isopropylmaleate + H2O <-> 3-Carboxy-3-hydroxy-4-methylpentanoate | cytoplasm | 4.2.1.33 | 556267.4.1381_16.peg or 556267.4.211_15.peg | -
ketol-acid reductoisomerase (2,3-dihydroxy-3-methylbutanoate) | (R)-2,3-Dihydroxy-3-methylbutanoate + NADP+ <-> (S)-2-Acetolactate + H+ + NADPH | cytoplasm | 1.1.1.86 | 556267.4.1304.peg | -
(S)-2-Acetolactate isomerase | (S)-2-Acetolactate <-> 2-Oxo-3-hydroxyisovalerate | cytoplasm | 5.4.99.3, 1.1.1.86 | 556267.4.1304.peg | -
ketol-acid reductoisomerase (2,3-dihydroxy-3-methylbutanoate) | (R)-2,3-Dihydroxy-3-methylbutanoate + NADP+ <-> 2-Oxo-3-hydroxyisovalerate + H+ + NADPH | cytoplasm | 1.1.1.86 | 556267.4.1304.peg | -

Genes: 556267.4.peg.1304, 556267.4.538.peg, 556267.4.1638_7.peg, 556267.4.1639_6.peg, 556267.4.peg.1638, 556267.4.peg.1639, 556267.4.peg.491, 556267.4.1304.peg, 556267.4.458.peg, 556267.4.796_18.peg, 556267.4.1380.peg, 556267.4.1381_16.peg, 556267.4.211_15.peg

Subsystem: Valine, leucine, and isoleucine metabolism